Organism: Lentisphaera profundi SAORIC-696, genome GCF_028728065.1 (Other_Bacteria); 5 of 8 orthologous groups of one pathway present.

- PdxB, 4-phosphoerythronate dehydrogenase (COG1052; EC 1.1.1.290): PQO03_RS06305 (WP_274148793.1, 315 aa), PQO03_RS06905 (WP_274149003.1, 327 aa)
  4-phospho-D-erythronate + NAD(+) = (R)-3-hydroxy-2-oxo-4-phosphooxybutanoate + NADH + H(+)
- dxs, Deoxyxylulose-5-phosphate synthase (COG1154; EC 2.2.1.7): PQO03_RS19130 (WP_274152639.1, 623 aa)
  D-glyceraldehyde 3-phosphate + pyruvate + H(+) = 1-deoxy-D-xylulose 5-phosphate + CO2
- pdxA, 4-hydroxy-L-threonine phosphate dehydrogenase PdxA (COG1995; EC 1.1.1.262): PQO03_RS05370 (WP_274151727.1, 327 aa)
  4-(phosphooxy)-L-threonine + NAD(+) = 3-amino-2-oxopropyl phosphate + CO2 + NADH
- pdxJ, Pyridoxine 5'-phosphate synthase PdxJ (COG0854; EC 2.6.99.2): PQO03_RS03715 (WP_274151218.1, 238 aa)
  3-amino-2-oxopropyl phosphate + 1-deoxy-D-xylulose 5-phosphate = pyridoxine 5'-phosphate + phosphate + 2 H2O + H(+)
- pdxH, Pyridoxine/pyridoxamine 5'-phosphate oxidase (COG0259; EC 1.4.3.5): PQO03_RS12910 (WP_274153605.1, 196 aa)
  (1) pyridoxamine 5'-phosphate + O2 + H2O = pyridoxal 5'-phosphate + H2O2 + NH4(+). (2) pyridoxine 5'-phosphate + O2 = pyridoxal 5'-phosphate + H2O2
Not found in this genome: pdxK (COG2240), SNZ1 (COG0214), SNZ2 (COG0311)

Pathway or system: Pyridoxal phosphate biosynthesis.
